Carbapenem biosynthesis - Paenibacillus vortex
KEGG pathway pvo00332
Organism: Paenibacillus vortex (Prokaryotes > Bacteria > Bacilli > Paenibacillus)
Derived from the reference map by orthology, which does not show that the pathway is active here.
Class: Metabolism > Biosynthesis of other secondary metabolites

Carbapenems are broad-spectrum beta-lactam antibiotics, which are often considered as the antibiotics of last resort. A naturally occurring carbapenem, thienamycin, was first discovered in Streptomyces cattleya. This diagram shows how a simple carbapenem, carbapenem-3-carboxylate, is synthesized from malonyl-CoA and pyrroline-5-carboxylate. For structurally complex carbapenems, such as thienamycin, olivanic acid, epi-thienamycin and carbapenems of the OA-6129 group, uncertainty remains about the mechanism and timing for the inversion of the C-5 carbapenam bridgehead, the desaturation of the C-2/C-3 bond and the attachment of the C-2 and C-6 side chains.

Reactions
- L-Glutamate => L-Glutamyl 5-phosphate. ATP + L-Glutamate <=> ADP + L-Glutamyl 5-phosphate (R00239, EC 2.7.2.11). Catalysed by glutamate 5-kinase: PVOR_13869.
- L-Glutamyl 5-phosphate => L-Glutamate 5-semialdehyde. L-Glutamate 5-semialdehyde + Orthophosphate + NADP+ <=> L-Glutamyl 5-phosphate + NADPH + H+ (R03313, EC 1.2.1.41). Catalysed by glutamate-5-semialdehyde dehydrogenase: proA (PVOR_13864).
